Organism: Homo sapiens
Evidence: text mining, prediction, high-throughput screens or automatic expansion of pathway diagrams; not curated as such by hand

Text-mined or predicted regulation:
1. Transcription factors without a cited paper, each regulates transcription of [this gene product]: BRF2, SNAPC4 [ReMap, DoRothEA confidence D]; CTCF [ENCODE-proximal, JASPAR, PAZAR, DoRothEA confidence C]; EGR1, ETS1, FOXA1, FOXP1, SPI1 [PAZAR, DoRothEA confidence D]; MEF2A [ENCODE-proximal]; ZNF263 [ENCODE-proximal, PAZAR, DoRothEA confidence D]

Target: UTP3
Identifier: Q9NQZ2
Protein name: Something about silencing protein 10